# Ubiquinone and other terpenoid-quinone biosynthesis - Owenweeksia hongkongensis
KEGG pathway oho00130
Organism: Owenweeksia hongkongensis (Prokaryotes > Bacteria > Bacteroidota > Owenweeksia)
Projected from a reference pathway through KEGG orthologs, so not all of it need apply to this organism.
Class: Metabolism > Metabolism of cofactors and vitamins

Menaquinone biosynthesis, chorismate (+ polyprenyl-PP) => menaquinol (module M00116, partly present):
Step 1: Chorismate <=> Isochorismate (R01717, EC 5.4.4.2). Catalysed by isochorismate synthase: Oweho_0306.
Step 2: Isochorismate => 2-Succinyl-5-enolpyruvyl-6-hydroxy-3-cyclohexene-1-carboxylate. Isochorismate + 2-Oxoglutarate <=> 2-Succinyl-5-enolpyruvyl-6-hydroxy-3-cyclohexene-1-carboxylate + CO2 (R08165, EC 2.2.1.9). Catalysed by 2-succinyl-5-enolpyruvyl-6-hydroxy-3-cyclohexene-1-carboxylate synthase: Oweho_0308.
Step 3: 2-Succinyl-5-enolpyruvyl-6-hydroxy-3-cyclohexene-1-carboxylate => (1R,6R)-6-Hydroxy-2-succinylcyclohexa-2,4-diene-1-carboxylate. Reaction R08166. No gene is listed for this step.
Step 4: (1R,6R)-6-Hydroxy-2-succinylcyclohexa-2,4-diene-1-carboxylate => 2-Succinylbenzoate. Reaction R04031. No gene is listed for this step.
Step 5: 2-Succinylbenzoate => 2-Succinylbenzoyl-CoA. ATP + 2-Succinylbenzoate + CoA <=> AMP + Diphosphate + 2-Succinylbenzoyl-CoA (R04030, EC 6.2.1.26). Catalysed by o-succinylbenzoate---CoA ligase: Oweho_0334.
Step 6: 2-Succinylbenzoyl-CoA <=> 1,4-Dihydroxy-2-naphthoyl-CoA. 2-Succinylbenzoyl-CoA <=> 1,4-Dihydroxy-2-naphthoyl-CoA + H2O (R07263, EC 4.1.3.36). Catalysed by naphthoate synthase: Oweho_2116.
Step 7: 1,4-Dihydroxy-2-naphthoyl-CoA => 1,4-Dihydroxy-2-naphthoate. 1,4-Dihydroxy-2-naphthoyl-CoA + H2O <=> 1,4-Dihydroxy-2-naphthoate + CoA (R07262, EC 3.1.2.28). Catalysed by 1,4-dihydroxy-2-naphthoyl-CoA hydrolase: Oweho_0305.
Step 8: 1,4-Dihydroxy-2-naphthoate + all-trans-Polyprenyl diphosphate => Demethylmenaquinol. all-trans-Polyprenyl diphosphate + 1,4-Dihydroxy-2-naphthoate <=> Demethylmenaquinol + Diphosphate + CO2 (R10757, EC 2.5.1.74). Catalysed by 1,4-dihydroxy-2-naphthoate polyprenyltransferase: Oweho_0329.
Step 9: Demethylmenaquinol => Menaquinol. Demethylmenaquinol + S-Adenosyl-L-methionine <=> Menaquinol + S-Adenosyl-L-homocysteine (R09736, EC 2.1.1.163). Catalysed by demethylmenaquinone methyltransferase / 2-methoxy-6-polyprenyl-1,4-benzoquinol methylase: Oweho_1507.

Further reactions:
* 2-Methoxy-6-all-trans-polyprenyl-1,4-benzoquinol => 5-Methoxy-2-methyl-3-(all-trans-polyprenyl)benzene-1,4-diol. S-Adenosyl-L-methionine + 2-Methoxy-6-all-trans-polyprenyl-1,4-benzoquinol <=> S-Adenosyl-L-homocysteine + 5-Methoxy-2-methyl-3-(all-trans-polyprenyl)benzene-1,4-diol (R09737, EC 2.1.1.201). Catalysed by demethylmenaquinone methyltransferase / 2-methoxy-6-polyprenyl-1,4-benzoquinol methylase: Oweho_1507.
* Phylloquinone => Phylloquinol. Phylloquinone + NADH + H+ <=> Phylloquinol + NAD+ (R03816, EC 1.6.5.2). Catalysed by NAD(P)H dehydrogenase (quinone): Oweho_0527; NAD(P)H dehydrogenase (quinone): Oweho_1199.
* Menaquinone => Menaquinol. Menaquinone + H+ + NADH <=> Menaquinol + NAD+ (R02964, EC 1.6.5.2). Catalysed by NAD(P)H dehydrogenase (quinone): Oweho_0527; NAD(P)H dehydrogenase (quinone): Oweho_1199.
* 3-(4-Hydroxyphenyl)pyruvate => Homogentisate. 3-(4-Hydroxyphenyl)pyruvate + Oxygen <=> Homogentisate + CO2 (R02521, EC 1.13.11.27). Catalysed by 4-hydroxyphenylpyruvate dioxygenase: Oweho_2014.
* 2-Polyprenyl-6-methoxy-1,4-benzoquinone + S-Adenosyl-L-methionine <=> 2-Polyprenyl-3-methyl-6-methoxy-1,4-benzoquinone + S-Adenosyl-L-homocysteine (R08774). Catalysed by demethylmenaquinone methyltransferase / 2-methoxy-6-polyprenyl-1,4-benzoquinol methylase: Oweho_1507.
